Protoporphyrin-IX biosynthesis in Horticoccus luteus

Class: Porphyrin-containing compound metabolism. Proteins placed by automatic annotation (unreviewed entries).

Sub-pathway: 5-aminolevulinate from L-glutamyl-tRNA(Glu)
Step 1 of 2: glutamyl-tRNA reductase (EC 1.2.1.70). Genes: hemA (K0B96_04950, A0A8F9TY26)
  (S)-4-amino-5-oxopentanoate + tRNA(Glu) + NADP(+) = L-glutamyl-tRNA(Glu) + NADPH + H(+) [RHEA:12344]
Step 2 of 2: glutamate-1-semialdehyde 2,1-aminomutase (EC 5.4.3.8). Genes: hemL (K0B96_10580, A0A8F9XIN1)
  (S)-4-amino-5-oxopentanoate = 5-aminolevulinate [RHEA:14265]

Sub-pathway: coproporphyrinogen-III from 5-aminolevulinate
Step 1 of 4: porphobilinogen synthase (EC 4.2.1.24). Genes: hemB (K0B96_03420, A0A8F9TXR1)
  2 5-aminolevulinate = porphobilinogen + 2 H2O + H(+) [RHEA:24064]
Step 3 of 4: uroporphyrinogen-III synthase (EC 4.2.1.75). Genes: K0B96_09890 (A0A8F9TT66)
  hydroxymethylbilane = uroporphyrinogen III + H2O [RHEA:18965]
Step 4 of 4: uroporphyrinogen decarboxylase (EC 4.1.1.37). Genes: hemE (K0B96_06205, A0A8F9TW67)
  uroporphyrinogen III + 4 H(+) = coproporphyrinogen III + 4 CO2 [RHEA:19865]

Sub-pathway: protoporphyrinogen-IX from coproporphyrinogen-III (AdoMet route)
Step 1 of 1: coproporphyrinogen dehydrogenase (EC 1.3.98.3). Genes: hemN (K0B96_16525, A0A8F9TW73)
  coproporphyrinogen III + 2 S-adenosyl-L-methionine = protoporphyrinogen IX + 2 5'-deoxyadenosine + 2 L-methionine + 2 CO2 [RHEA:15425]

Sub-pathway: protoporphyrinogen-IX from coproporphyrinogen-III (O2 route)
Step 1 of 1: coproporphyrinogen oxidase (EC 1.3.3.3). Genes: hemF (K0B96_06210, A0A8F9TW60)
  coproporphyrinogen III + O2 + 2 H(+) = protoporphyrinogen IX + 2 CO2 + 2 H2O [RHEA:18257]
